Gluconeogenesis in Streptococcus acidominimus

Class: Carbohydrate biosynthesis. Proteins placed by automatic annotation (unreviewed entries).

Member: glucose-6-phosphate isomerase (EC 5.3.1.9). Genes: pgi (BU200_05790, A0A1Q8ED27)
  alpha-D-glucose 6-phosphate = beta-D-fructose 6-phosphate [RHEA:11816]
Member: triose-phosphate isomerase (EC 5.3.1.1). Genes: tpiA (BU200_01475, A0A1Q8EFK3)
  D-glyceraldehyde 3-phosphate = dihydroxyacetone phosphate [RHEA:18585]
Member: L-serine ammonia-lyase (EC 4.3.1.17). Genes: BU200_05685 (A0A1Q8EDA0)
  L-serine = pyruvate + NH4(+) [RHEA:19169]
